Ubiquinone biosynthesis in Nitratireductor pacificus pht-3B

Class: Cofactor biosynthesis. Proteins placed by automatic annotation (unreviewed entries).

Member: 4-hydroxybenzoate polyprenyltransferase (EC 2.5.1.39). Genes: ubiA (NA2_06163, K2N6X1)
  all-trans-octaprenyl diphosphate + 4-hydroxybenzoate = 4-hydroxy-3-(all-trans-octaprenyl)benzoate + diphosphate [RHEA:27782]
Member: 2-methoxy-6-polyprenyl-1,4-benzoquinol methylase (EC 2.1.1.201); demethylmenaquinone methyltransferase (EC 2.1.1.163). Genes: ubiE (NA2_08746, K2MER8)
  a 2-methoxy-6-(all-trans-polyprenyl)benzene-1,4-diol + S-adenosyl-L-methionine = a 5-methoxy-2-methyl-3-(all-trans-polyprenyl)benzene-1,4-diol + S-adenosyl-L-homocysteine + H(+) [RHEA:28286]
  a 2-demethylmenaquinol + S-adenosyl-L-methionine = a menaquinol + S-adenosyl-L-homocysteine + H(+) [RHEA:42640]
Member: 3-demethylubiquinol 3-O-methyltransferase (EC 2.1.1.64); 2-polyprenyl-6-hydroxyphenol methylase (EC 2.1.1.222). Genes: ubiG (NA2_15928, K2LJ56)
  a 3-demethylubiquinol + S-adenosyl-L-methionine = a ubiquinol + S-adenosyl-L-homocysteine + H(+) [RHEA:44380]
  a 3-(all-trans-polyprenyl)benzene-1,2-diol + S-adenosyl-L-methionine = a 2-methoxy-6-(all-trans-polyprenyl)phenol + S-adenosyl-L-homocysteine + H(+) [RHEA:31411]
Other members. Genes: NA2_17339 (K2LIF8), NA2_08751 (K2MAM9), NA2_10068 (K2MEH0)
